Aeromonas_bestiarum_S11_bc11_testmultiplegenomes (TheMEMOLab/SalmonMicrobialGenomeAtlas_SMGA): Pentose and glucuronate interconversions
Organism: Aeromonas bestiarum
8 reactions and 8 genes.

1. arabinose-5-phosphate isomerase (A5PISO), EC 5.3.1.13
   D-ribulose 5-phosphate(2-) ⇌ D-Arabinose 5-phosphate  (cytosol)
   Genes: Aeromonas_bestiarum_S11_bc11__testmultiplegenomes.RAST.CDS.764

2. L-arabinose isomerase (ARAI), EC 5.3.1.4, 5.3.1.5
   L-arabinose ⇌ L-Ribulose  (cytosol)
   Genes: Aeromonas_bestiarum_S11_bc11__testmultiplegenomes.RAST.CDS.2822

3. Lyxose isomerase (LYXI), EC 5.3.1.-
   L-Lyxose → L-xylulose  (cytosol)
   Genes: Aeromonas_bestiarum_S11_bc11__testmultiplegenomes.RAST.CDS.3807

4. Rhamnulokinase (RMK2)
   ATP + L-xylulose ⇌ ADP + H+ + L-Xylulose 1-phosphate  (cytosol)
   Genes: Aeromonas_bestiarum_S11_bc11__testmultiplegenomes.RAST.CDS.3808

5. ATP:D-ribulose-5-phosphate 1-phosphotransferase (PRKIN)
   ATP + D-ribulose 5-phosphate(2-) ⇌ ADP + H+ + D-Ribulose 1,5-bisphosphate  (cytosol)
   Genes: Aeromonas_bestiarum_S11_bc11__testmultiplegenomes.RAST.CDS.1366

6. L-ribulose-phosphate 4-epimerase (RBP4E), EC 5.1.3.4
   L-Ribulose 5-phosphate ⇌ D-xylulose 5-phosphate(2-)  (cytosol)
   Genes: Aeromonas_bestiarum_S11_bc11__testmultiplegenomes.RAST.CDS.2821

7. UDP-4-amino-4-deoxy-L-arabinose formyltransferase (UDPADAFT)
   10-Formyltetrahydrofolate + UDP-4-amino-4-deoxy-L-arabinose ⇌ H+ + 5,6,7,8-Tetrahydrofolate + Uridine 5-diphospho-beta-(4-deoxy-4-formamido-L-arabinose)  (cytosol)
   Genes: Aeromonas_bestiarum_S11_bc11__testmultiplegenomes.RAST.CDS.1371

8. UDPglucoseNAD+ oxidoreductase (UDPGDr)
   H2O + 2 NAD+ + UDPglucose ⇌ 3 H+ + 2 NADH + UDP-D-glucuronate  (cytosol)
   Genes: Aeromonas_bestiarum_S11_bc11__testmultiplegenomes.RAST.CDS.1375